# Biosynthesis of various plant secondary metabolites - Acidovorax radicis
KEGG pathway arad00999
Organism: Acidovorax radicis (Prokaryotes > Bacteria > Betaproteobacteria > Acidovorax)
The steps and any description are KEGG's general ones. This genome's genes are matched to them by orthology.
Class: Metabolism > Biosynthesis of other secondary metabolites

## Reactions
L-Methionine => S-Adenosyl-L-methionine. Orthophosphate + Diphosphate + S-Adenosyl-L-methionine <=> ATP + L-Methionine + H2O (R00177, EC 2.5.1.6). Catalysed by S-adenosylmethionine synthetase: metK (KI609_18720).
3-Dehydroshikimate => 3,5-Dehydroshikimate. 3-Dehydroshikimate + NADP+ <=> 3,5-Dehydroshikimate + NADPH + H+ (R12885, EC 1.1.1.25). Catalysed by shikimate dehydrogenase: aroE (KI609_04250).
